Synthesis of pyrophosphates in the cytosol

Organism: Dictyostelium discoideum
Source: Reactome R-DDI-1855167; GO: inositol phosphate metabolic process (GO:0043647)

Inferred computationally, by protein orthology, from the curated human pathway; names of forms and residue numbers follow that pathway's proteins.

Part of: Inositol phosphate metabolism

PMID: 17702752, 16781889, 18355727, 20359876, 11331907, 12121577, 17943301, 10777568, 11909533, 11502751

Steps in order, forming a cycle whose starting point here is arbitrary:

1. (PP)2-IP4 is dephosphorylated to 1/3-PP-IP5 by NUDT(1) in the cytosol
Equation: H2O + (PP)2-IP4 => 1/3-PP-IP5 + Pi
Compartment: cytosol
Catalyst: DIPP, inositol bisdiphosphate tetrakisphosphate diphosphatase activity (EC 3.6.1.52)
Where:
  (PP)2-IP4 = any of 1,5-(PP)2-IP4, 3,5-(PP)2-IP4
  1,5-(PP)2-IP4 = 1,5-bis(diphospho)-1D-myo-inositol 2,3,4,6-tetrakisphosphate(13-)
  3,5-(PP)2-IP4 = 3,5-bis(diphospho)-1D-myo-inositol 1,2,4,6-tetrakisphosphate(13-)
  1/3-PP-IP5 = any of 1-PP-IP5, 3-PP-IP5
  1-PP-IP5 = 1-diphospho-1D-myo-inositol 2,3,4,5,6-pentakisphosphate(13-)
  3-PP-IP5 = 3-diphospho-1D-myo-inositol 1,2,4,5,6-pentakisphosphate(13-)
  DIPP = any of NUDT3:Mg2+, NUDT4:Mg2+/Mn2+, NUDT10:Mg2+/Mn2+
  NUDT3:Mg2+ = complex of 3 Mg2+, NUDT3 (DDB_G0288039)
  NUDT4:Mg2+/Mn2+ = complex of 3 Mg2+/Mn2+, NUDT4 (DDB_G0288039)
  Mg2+/Mn2+ = any of Mg2+, Mn2+
  NUDT10:Mg2+/Mn2+ = complex of 3 Mg2+/Mn2+, NUDT10 (DDB_G0288039)
PMID: 10585413, 10419486, 9822604, 12121577, 12105228, 10777568
Followed by: step 2, step 3

2. 1-PP-IP5 is phosphorylated to 1,5-(PP)2-IP4 by IP6K1/3 in the cytosol
Equation: 1-PP-IP5 + ATP => 1,5-(PP)2-IP4 + ADP
Compartment: cytosol
Catalyst: IP6K1/3, diphosphoinositol pentakisphosphate kinase activity
Where:
  IP6K1/3 = any of I6KA(1-441), Homologues of IP6K3
  Homologues of IP6K3 = any of IP6K3 (DDB_G0283863), I6KA(1-410)
PMID: 11502751, 17412958
Followed by: step 4, step 1

3. 1/3 PP-IP5 is dephosphorylated to IP6 by NUDT(1) in the cytosol
Equation: 1/3-PP-IP5 + H2O => IP6 + Pi
Compartment: cytosol
Catalyst: DIPP, inositol diphosphate pentakisphosphate diphosphatase activity (EC 3.6.1.52)
Where:
  IP6 = myo-inositol hexakisphosphate(12-)
PMID: 10585413, 10419486, 12121577, 9822604, 10777568, 12105228
Followed by: step 6

4. (PP)2-IP4 is dephosphorylated to 5-PP-IP5 by NUDT(1) in the cytosol
Equation: H2O + (PP)2-IP4 => 5-PP-IP5 + Pi
Compartment: cytosol
Catalyst: DIPP, inositol bisdiphosphate tetrakisphosphate diphosphatase activity (EC 3.6.1.52)
Where:
  5-PP-IP5 = 5-diphospho-1D-myo-inositol pentakisphosphate(13-)
PMID: 10585413, 10419486, 9822604, 12121577, 12105228, 10777568
Followed by: step 7, step 5

5. 5-PP-IP5 is dephosphorylated to IP6 by NUDT(1) in the cytosol
Equation: 5-PP-IP5 + H2O => IP6 + Pi
Compartment: cytosol
Catalyst: DIPP, inositol diphosphate pentakisphosphate diphosphatase activity (EC 3.6.1.52)
PMID: 10585413, 10419486, 12121577, 9822604, 10777568, 12105228
Followed by: step 6

6. IP6 is phosphorylated to 5-PP-IP5 by IP6K1/3 in the cytosol
Equation: IP6 + ATP => 5-PP-IP5 + ADP
Compartment: cytosol
Catalyst: IP6K1/3, inositol hexakisphosphate kinase activity
PMID: 18355727, 18981179, 11502751, 17412958
Followed by: step 7, step 5

7. 5-PP-IP5 is phosphorylated to 5-PPP-IP5 by IP6K1/3 in the cytosol
Equation: 5-PP-IP5 + ATP => 5-PPP-IP5 + ADP
Compartment: cytosol
Catalyst: IP6K1/3, inositol 5-diphosphate pentakisphosphate 5-kinase activity (EC 2.7.1)
Where:
  5-PPP-IP5 = 5-triphospho-1D-myo-inositol 1,2,3,4,6-pentakisphosphate
PMID: 18355727, 11502751

8. PP-IP4 is dephosphorylated to I(1,3,4,5,6)P5 by NUDT4 in the cytosol
Equation: PP-IP4 + H2O => Pi + I(1,3,4,5,6)P5
Compartment: cytosol
Catalyst: NUDT4:Mg2+/Mn2+, inositol diphosphate tetrakisphosphate diphosphatase activity (EC 3.6.1.52)
Where:
  PP-IP4 = any of 1-PP-IP4, 3-PP-IP4, 5-PP-IP4
  1-PP-IP4 = 1-diphospho-1D-myo-inositol 3,4,5,6-tetrakisphosphate
  3-PP-IP4 = 3-diphospho-1D-myo-inositol 1,4,5,6-tetrakisphosphate
  5-PP-IP4 = 5-diphospho-myo-inositol 1,3,4,6-tetrakisphosphate
  I(1,3,4,5,6)P5 = myo-inositol 1,3,4,5,6-pentakisphosphate(10-)
PMID: 11502751, 10827188
Followed by: step 11, step 9

9. I(1,3,4,5,6)P5 is dephosphorylated to I(3,4,5,6)P4 by ITPK1 in the cytosol
Equation: H2O + I(1,3,4,5,6)P5 => I(3,4,5,6)P4 + Pi
Compartment: cytosol
Catalyst: ITPK1:Mg2+, inositol-1,3,4,5,6-pentakisphosphate 1-phosphatase activity (EC 3.1.3)
Where:
  I(3,4,5,6)P4 = 1D-myo-inositol 3,4,5,6-tetrakisphosphate(8-)
  ITPK1:Mg2+ = complex of 2 Mg2+, ITPK1
PMID: 11909533
Followed by: step 10

10. I(3,4,5,6)P4 is phosphorylated to I(1,3,4,5,6)P5 by ITPK1 in the cytosol
Equation: I(3,4,5,6)P4 + ATP => I(1,3,4,5,6)P5 + ADP
Compartment: cytosol
Catalyst: ITPK1:Mg2+, inositol-3,4,5,6-tetrakisphosphate 1-kinase activity (EC 2.7.1.134)
PMID: 11042108
Followed by: step 11, step 9
Leads on, in another pathway, to: MLKL binds IP4, IP5 and IP6 (in Regulation of necroptotic cell death)

11. I(1,3,4,5,6)P5 is phosphorylated to 5-PP-IP4 by IP6K1/3 in the cytosol
Equation: I(1,3,4,5,6)P5 + ATP => 5-PP-IP4 + ADP
Compartment: cytosol
Catalyst: IP6K1/3, inositol-1,3,4,5,6-pentakisphosphate kinase activity (EC 2.7.4.21)
PMID: 18355727, 11502751, 10827188
Followed by: step 12, step 8

12. 1-PP-IP4 is phosphorylated to 1,5-(PP)2-IP3 by IP6K1/3 in the cytosol
Equation: 1-PP-IP4 + ATP => 1,5-(PP)2-IP3 + ADP
Compartment: cytosol
Catalyst: IP6K1/3, diphosphoinositol tetrakisphosphate kinase activity (EC 2.7.1)
Where:
  1,5-(PP)2-IP3 = 1,5-bis(diphospho)-1D-myo-inositol 3,4,6-trisphosphate
PMID: 18355727, 11502751, 10827188

Participating genes (4): DDB_G0283863, DDB_G0288039, I6KA, ITPK1